Alpha-glycerophosphate cycle in Pediculus humanus capitis

Class: Phospholipid metabolism. Proteins placed by automatic annotation (unreviewed entries).

Member: glycerol-3-phosphate dehydrogenase (NAD(+)) (EC 1.1.1.8). Genes: A0A0X8Z3H9
  sn-glycerol 3-phosphate + NAD(+) = dihydroxyacetone phosphate + NADH + H(+) [RHEA:11092]
